PlantSEED subsystem: Fatty acid biosynthesis (plastidial)

Organism: Capsella rubella. PlantSEED functional roles with their genes and reactions; genes were assigned by protein similarity to curated Arabidopsis enzymes.

Acetyl-coenzyme A carboxyl transferase alpha chain (EC 6.4.1.2)
  genes: Carubv10022686m
  ATP + Acetyl-CoA + H2CO3 <=> ADP + Phosphate + H+ + Malonyl-CoA
Acetyl-coenzyme A carboxyl transferase domain of homomeric ACCase (EC 6.4.1.2)
  genes: Carubv10007394m, Carubv10011872m, Carubv10008063m
  ATP + Acetyl-CoA + H2CO3 <=> ADP + Phosphate + H+ + Malonyl-CoA
Biotin carboxyl carrier domain of homomeric Acetyl-CoA carboxylase
  genes: Carubv10007394m, Carubv10011872m, Carubv10008063m
  ATP + Acetyl-CoA + H2CO3 <=> ADP + Phosphate + H+ + Malonyl-CoA
Biotin carboxylase domain of homomeric ACCase (EC 6.3.4.14)
  genes: Carubv10007394m, Carubv10011872m, Carubv10008063m
  ATP + Acetyl-CoA + H2CO3 <=> ADP + Phosphate + H+ + Malonyl-CoA
Enoyl-[acyl-carrier-protein] reductase [NADH] (EC 1.3.1.9)
  genes: Carubv10013900m
  NAD + Octanoyl-ACP <=> NADH + H+ + (2E)-Octenoyl-[acp]
  NADH + (2E)-Octadecenoyl-[acp] <=> NAD + Stearoyl-[acyl-carrier protein]
  NAD + Hexanoyl-ACP <=> NADH + H+ + (2E)-Hexenoyl-[acp]
  NADH + H+ + Crotonyl-ACPs <=> NAD + Butyryl-ACP
  NAD + Cis-vaccenoyl-ACPs <=> NADH + H+ + a cis-vaccen-2-enoyl-[acp]
  NAD + Myristoyl-ACPs <=> NADH + 2 H+ + (2E)-Tetradecenoyl-[acp]
  NADH + H+ + (2E)-Hexadecenoyl-[acp] <=> NAD + Palmitoyl-ACP
  NAD + Dodecanoyl-ACP <=> NADH + 2 H+ + (2E)-Dodecenoyl-[acp]
  NAD + Decanoyl-ACP <=> NADH + H+ + Trans-D2-decenoyl-ACPs
3-hydroxyacyl-[acyl-carrier-protein] dehydratase, FabZ form (EC 4.2.1.59)
  genes: Carubv10001927m, Carubv10024020m
  R-3-hydroxy-cis-vaccenoyl-ACPs <=> H2O + a cis-vaccen-2-enoyl-[acp]
  (R)-3-Hydroxydecanoyl-[acyl-carrier protein] <=> H2O + Trans-D2-decenoyl-ACPs
  R-3-Hydroxypalmitoyl-ACPs <=> H2O + H+ + (2E)-Hexadecenoyl-[acp]
  D-3-Hydroxydodecanoyl-[acp] <=> H2O + (2E)-Dodecenoyl-[acp]
  3-Hydroxy-octanoyl-ACPs <=> H2O + (2E)-Octenoyl-[acp]
  D-3-Hydroxyhexanoyl-[acp] <=> H2O + (2E)-Hexenoyl-[acp]
  Beta-3-hydroxybutyryl-ACPs <=> H2O + Crotonyl-ACPs
  HMA <=> H2O + (2E)-Tetradecenoyl-[acp]
  R-3-hydroxystearoyl-ACPs <=> H2O + (2E)-Octadecenoyl-[acp]
3-oxoacyl-[acyl-carrier protein] reductase (EC 1.1.1.100)
  genes: Carubv10009774m
  NADP + (R)-3-Hydroxydecanoyl-[acyl-carrier protein] <=> NADPH + H+ + 3-oxodecanoyl-acp
  NADP + R-3-hydroxy-cis-vaccenoyl-ACPs <=> NADPH + H+ + 3-oxo-cis-vaccenoyl-ACPs
  NADPH + H+ + Acetoacetyl-ACP <=> NADP + Beta-3-hydroxybutyryl-ACPs
  NADP + D-3-Hydroxydodecanoyl-[acp] <=> NADPH + 3-oxododecanoyl-acp
  NADP + R-3-hydroxystearoyl-ACPs <=> NADPH + H+ + 3-Oxostearoyl-[acp]
  NADP + D-3-Hydroxyhexanoyl-[acp] <=> NADPH + 3-Oxohexanoyl-[acp]
  NADP + 3-Hydroxy-octanoyl-ACPs <=> NADPH + H+ + 3-oxooctanoyl-acp
  NADP + HMA <=> NADPH + 3-oxotetradecanoyl-acp
  NADP + R-3-Hydroxypalmitoyl-ACPs <=> NADPH + H+ + 3-oxohexadecanoyl-acp
Malonyl CoA-acyl carrier protein transacylase (EC 2.3.1.39)
  genes: Carubv10023377m
  H+ + Malonyl-CoA + ACP <=> CoA + Malonyl-acyl-carrierprotein-
3-oxoacyl-[acyl-carrier-protein] synthase, KASI (EC 2.3.1.41)
  genes: Carubv10026344m
  Butyryl-ACP + Malonyl-acyl-carrierprotein- <=> CO2 + 3-Oxohexanoyl-[acp] + ACP
  Octanoyl-ACP + Malonyl-acyl-carrierprotein- <=> CO2 + 3-oxodecanoyl-acp + ACP
  Malonyl-acyl-carrierprotein- + Palmitoleoyl-ACPs <=> CO2 + ACP + 3-oxo-cis-vaccenoyl-ACPs
  Dodecanoyl-ACP + Malonyl-acyl-carrierprotein- <=> CO2 + 3-oxotetradecanoyl-acp + ACP
  Malonyl-acyl-carrierprotein- + Myristoyl-ACPs <=> CO2 + 3-oxohexadecanoyl-acp + ACP
  H+ + Hexanoyl-ACP + Malonyl-acyl-carrierprotein- <=> CO2 + 3-oxooctanoyl-acp + ACP
  Decanoyl-ACP + Malonyl-acyl-carrierprotein- <=> CO2 + 3-oxododecanoyl-acp + ACP
Long-chain-fatty-acid--CoA ligase (EC 6.2.1.3)
  genes: Carubv10019918m, Carubv10006348m, Carubv10021452m, Carubv10003715m, Carubv10008590m, Carubv10024592m, Carubv10022777m, Carubv10013048m, Carubv10003829m, Carubv10013250m
  ATP + CoA + octanoate <=> PPi + AMP + Octanoyl-CoA
  ATP + CoA + Decanoate <=> PPi + AMP + Decanoyl-CoA
  ATP + CoA + Linoleate <=> PPi + AMP + Linoleoyl-CoA
  ATP + CoA + Palmitate <=> PPi + AMP + Palmitoyl-CoA
  ATP + CoA + Myristic acid <=> PPi + AMP + Myristoyl-CoA
  ATP + CoA + ocdca <=> PPi + AMP + strcoa
  ATP + CoA + Oleate <=> PPi + AMP + cis-octadec-9-enoyl-coa
  ATP + CoA + Nervonic acid <=> PPi + AMP + Nervonoyl-CoA
  ATP + CoA + Docosanoate <=> PPi + AMP + Behenoyl-CoA
Acyl-CoA thioesterase II (EC 3.1.2.-)
  genes: Carubv10009215m, Carubv10002999m
  H2O + Palmitoyl-CoA => CoA + H+ + Palmitate
  H2O + cis-octadec-9-enoyl-coa => CoA + H+ + Oleate
  H2O + strcoa => CoA + H+ + ocdca
  H2O + Lauroyl-CoA => CoA + H+ + ddca
Palmitoyl-[acyl carrier protein] thioesterase (EC 3.1.2.-)
  genes: Carubv10009296m
  H2O + Palmitoyl-ACP <=> Palmitate + ACP
Oleoyl-[acyl carrier protein] thioesterase (EC 3.1.2.14)
  genes: Carubv10014026m, Carubv10007428m, Carubv10009296m
  H2O + H+ + Oleoyl-ACPs <=> Oleate + ACP
  H2O + Cis-vaccenoyl-ACPs <=> H+ + ACP + (Z)-11-octadecenoic acid
Stearoyl-[acyl carrier protein] thioesterase (EC 3.1.2.-)
  genes: Carubv10009296m
  H2O + Stearoyl-[acyl-carrier protein] <=> ocdca + ACP
3-oxoacyl-[acyl-carrier-protein] synthase, KASIII (EC 2.3.1.180)
  genes: Carubv10020392m
  Acetyl-CoA + Malonyl-acyl-carrierprotein- <=> CoA + CO2 + Acetoacetyl-ACP
3-oxoacyl-[acyl-carrier-protein] synthase, KASII (EC 2.3.1.179)
  genes: Carubv10020101m, Carubv10008814m
  2 H+ + Malonyl-CoA + Palmitoyl-ACP <=> CoA + CO2 + 3-Oxostearoyl-[acp]

Class: Fatty acids

MetaCyc pathways covered: fatty acid elongation -- saturated; fatty acid biosynthesis initiation I; long-chain fatty acid activation; oleate biosynthesis I (plants); palmitate biosynthesis II (bacteria and plants); stearate biosynthesis II (bacteria and plants)